EMBL GEMs Hydrogenophaga palleronii NBRC 102513: Oxidative Phosphorylation
Organism: Hydrogenophaga palleronii NBRC 102513
35 reactions and 51 genes.
The model file names no subsystems; reactions are grouped by the subsystem or pathway that their identifiers have in BiGG, VMH, KEGG or MetaCyc, so a group may be only a fragment of its pathway.

1. Cytochrome oxidase bd (ubiquinol-8: 2 protons) (periplasm)
   2 H+ [cytosol] + 0.5 O2 [cytosol] + Ubiquinol-8 [cytosol] → H2O [cytosol] + Ubiquinone-8 [cytosol] + 2 H+ [periplasm]
   Genes: WP_066272736.1 and WP_084360846.1

2. Cytochrome oxidase bo3 (ubiquinol-8: 4 protons) (periplasm)
   4 H+ [cytosol] + 0.5 O2 [cytosol] + Ubiquinol-8 [cytosol] → H2O [cytosol] + Ubiquinone-8 [cytosol] + 4 H+ [periplasm]
   Genes: WP_066272272.1 and WP_066272273.1 and WP_066272274.1 and WP_066272275.1

3. Formate dehydrogenase (quinone-8: 2 protons), EC 1.2.2.1
   Formate [cytosol] + 3 H+ [cytosol] + Ubiquinone-8 [cytosol] → CO2 [cytosol] + Ubiquinol-8 [cytosol] + 2 H+ [extracellular space]
   Genes: WP_066269991.1 or (WP_066266270.1 and WP_066270583.1 and WP_084360662.1)

4. Formate Dehydrogenase (menaquinone-8: 2 protons), EC 1.2.2.1
   Formate [cytosol] + 3 H+ [cytosol] + Menaquinone 8 [cytosol] → CO2 [cytosol] + Menaquinol 8 [cytosol] + 2 H+ [extracellular space]
   Genes: WP_066266270.1 and WP_066270583.1 and WP_084360662.1

5. Formate dehydrogenase (quinone-8) (periplasm)
   2 H+ [cytosol] + Ubiquinone-8 [cytosol] + Formate [periplasm] → Ubiquinol-8 [cytosol] + CO2 [periplasm] + H+ [periplasm]
   Genes: (WP_066266270.1 and WP_066270583.1) or (WP_066266270.1 and WP_084360662.1) or (WP_066266270.1 and WP_066270580.1 and WP_066270583.1) or (WP_066266270.1 and WP_066270583.1 and WP_084360662.1)

6. Formate dehydrogenase (quinone-8) (periplasm), EC 1.2.2.1
   2 H+ [cytosol] + Ubiquinone-8 [cytosol] + Formate [periplasm] → CO2 [cytosol] + Ubiquinol-8 [cytosol] + H+ [periplasm]
   Genes: WP_066266270.1 and WP_066270583.1 and WP_084360662.1

7. Formate Dehydrogenase (menaquinone-8) (periplasm)
   2 H+ [cytosol] + Menaquinone 8 [cytosol] + Formate [periplasm] → Menaquinol 8 [cytosol] + CO2 [periplasm] + H+ [periplasm]
   Genes: (WP_066266270.1 and WP_066270583.1) or (WP_066266270.1 and WP_066270580.1 and WP_066270583.1) or (WP_066266270.1 and WP_066270583.1 and WP_084360662.1)

8. Formate Dehydrogenase (menaquinone-8) (periplasm), EC 1.2.2.1
   2 H+ [cytosol] + Menaquinone 8 [cytosol] + Formate [periplasm] → CO2 [cytosol] + Menaquinol 8 [cytosol] + H+ [periplasm]
   Genes: WP_066266270.1 and WP_066270583.1 and WP_084360662.1

9. Glucose dehydrogenase (ubiquinone-8 as acceptor) (periplasm)
   Ubiquinone-8 [cytosol] + D-Glucose [periplasm] + H2O [periplasm] → Ubiquinol-8 [cytosol] + D-Gluconate [periplasm] + H+ [periplasm]
   Genes: WP_084360502.1

10. Hydrogenase (ubiquinone-8: 2 protons)
   2 H+ [cytosol] + H2 [cytosol] + Ubiquinone-8 [cytosol] → Ubiquinol-8 [cytosol] + 2 H+ [extracellular space]
   Genes: WP_066272265.1 and WP_066272267.1 and WP_066272268.1

11. Hydrogenase (ubiquinone-8: 2 protons) (periplasm)
   2 H+ [cytosol] + H2 [cytosol] + Ubiquinone-8 [cytosol] → Ubiquinol-8 [cytosol] + 2 H+ [periplasm]
   Genes: WP_066272265.1 and WP_066272267.1 and WP_066272268.1

12. Hydrogenase (menaquinone8: 2 protons) (periplasm)
   2 H+ [cytosol] + H2 [cytosol] + Menaquinone 8 [cytosol] → Menaquinol 8 [cytosol] + 2 H+ [periplasm]
   Genes: WP_066272265.1 and WP_066272267.1 and WP_066272268.1

13. L-Lactate dehydrogenase (ubiquinone), EC 1.1.2.3
   L-Lactate + Ubiquinone-8 → Pyruvate + Ubiquinol-8  (cytosol)
   Genes: WP_066268170.1

14. L-Lactate dehydrogenase (menaquinone), EC 1.1.2.3
   L-Lactate + Menaquinone 8 → Menaquinol 8 + Pyruvate  (cytosol)
   Genes: WP_066268170.1

15. NADH dehydrogenase (menaquinone-8 & 0 protons)
   H+ + Menaquinone 8 + NADH → Menaquinol 8 + NAD+  (cytosol)
   Genes: WP_066270219.1 or WP_066273675.1

16. NADH dehydrogenase (ubiquinone-8 )
   H+ + NADH + Ubiquinone-8 → NAD+ + Ubiquinol-8  (cytosol)
   Genes: WP_066270219.1 or WP_066273264.1

17. NADPH Quinone Reductase (Ubiquinone-8)
   H+ + NADPH + Ubiquinone-8 → NADP+ + Ubiquinol-8  (cytosol)
   Genes: WP_066268128.1 or WP_084360473.1

18. NADPH Quinone Reductase (Menaquinone-8)
   H+ + Menaquinone 8 + NADPH → Menaquinol 8 + NADP+  (cytosol)
   Genes: WP_066273675.1 or WP_084360473.1

19. NAD transhydrogenase, EC 1.6.1.3
   NAD+ + NADPH → NADH + NADP+  (cytosol)
   Genes: (WP_066272683.1 and WP_066272685.1) or (WP_066272683.1 and WP_066272689.1)

20. Nitrite Reductase (NADH), EC 1.7.1.4
   5 H+ + 3 NADH + Nitrite → 2 H2O + 3 NAD+ + Ammonium  (cytosol)
   Genes: WP_066270410.1 and WP_066270412.1

21. QRr
   H+ + NADPH + Ubiquinone → NADP+ + Ubiquinol  (cytosol)
   Genes: WP_066270395.1

22. Succinate dehyrdogenase
   FADH2 + Ubiquinone-8 → FAD + Ubiquinol-8  (cytosol)
   Genes: WP_066269515.1 and WP_066269516.1 and WP_066269517.1 and WP_066269519.1

23. Succinate dehydrogenase (irreversible)
   Ubiquinone-8 + Succinate → Fumarate + Ubiquinol-8  (cytosol)
   Genes: WP_066269515.1 and WP_066269516.1 and WP_066269517.1 and WP_066269519.1

24. NAD(P) transhydrogenase, EC 1.6.1.1
   NADH [cytosol] + NADP+ [cytosol] + 2 H+ [extracellular space] → 2 H+ [cytosol] + NAD+ [cytosol] + NADPH [cytosol]
   Genes: WP_066272683.1 and WP_066272689.1

25. NAD(P) transhydrogenase (periplasm), EC 1.6.1.1
   NADH [cytosol] + NADP+ [cytosol] + 2 H+ [periplasm] → 2 H+ [cytosol] + NAD+ [cytosol] + NADPH [cytosol]
   Genes: (WP_066272683.1 and WP_066272685.1) or (WP_066272683.1 and WP_066272689.1)

26. Thioredoxin reductase (NADPH), EC 1.8.1.9
   H+ + NADPH + Oxidized thioredoxin → NADP+ + Reduced thioredoxin  (cytosol)
   Genes: WP_066265956.1 or WP_066268080.1 or WP_066268868.1 or WP_066271494.1 or WP_066272786.1 or (WP_066266039.1 and WP_066268080.1) or (WP_066268080.1 and WP_066272627.1)

27. Crotonobetainyl-CoA: carnitine CoA transferase, EC 2.8.3.21
   L-Carnitine + Crotonobetainyl-CoA ⇌ L-Carnitinyl-CoA + Crotonobetaine  (cytosol)
   Genes: WP_084360625.1

28. Carnityl-CoA dehydratse, EC 4.2.1.149
   L-Carnitinyl-CoA ⇌ Crotonobetainyl-CoA + H2O  (cytosol)
   Genes: WP_066271770.1

29. CYO1b
   0.5 O2 + 2 Ferrocytochrome c C42H53FeN8O6S2 → H2O + 2 Ferricytochrome c  (cytosol)
   Genes: (WP_066267633.1 and WP_066267635.1 and WP_066267637.1 and WP_066267639.1) or (WP_066271980.1 and WP_066271981.1 and WP_066272011.1 and WP_066272012.1)

30. CYO1 KT
   2 H+ [cytosol] + Ubiquinol-8 [cytosol] + 2 Ferricytochrome c [cytosol] → Ubiquinone-8 [cytosol] + 2 H+ [periplasm] + 2 Ferrocytochrome c C42H53FeN8O6S2 [cytosol]
   Genes: WP_066268355.1 and WP_066268356.1 and WP_066268359.1

31. Dimethyl sulfoxide reductase (Demethylmenaquinol 8)
   2-Demethylmenaquinol 8 [cytosol] + Dimethyl sulfoxide [extracellular space] → 2-Demethylmenaquinone 8 [cytosol] + Dimethyl sulfide [extracellular space] + H2O [extracellular space]

32. Hydrogenase (Demethylmenaquinone-8: 2 protons), EC 1.18.99.1
   2-Demethylmenaquinone 8 [cytosol] + 2 H+ [cytosol] + H2 [cytosol] → 2-Demethylmenaquinol 8 [cytosol] + 2 H+ [extracellular space]
   Genes: WP_066272265.1 and WP_066272267.1 and WP_066272268.1

33. Hydrogenase (Demethylmenaquinone-8: 2 protons) (periplasm), EC 1.18.99.1
   2-Demethylmenaquinone 8 [cytosol] + 2 H+ [cytosol] + H2 [cytosol] → 2-Demethylmenaquinol 8 [cytosol] + 2 H+ [periplasm]
   Genes: WP_066272265.1 and WP_066272267.1 and WP_066272268.1

34. NADH dehydrogenase (demethylmenaquinone-8 & 0 protons)
   2-Demethylmenaquinone 8 + H+ + NADH → 2-Demethylmenaquinol 8 + NAD+  (cytosol)
   Genes: WP_066270219.1

35. NADPH Quinone Reductase (2-Demethylmenaquinone-8)
   2-Demethylmenaquinone 8 + H+ + NADPH → 2-Demethylmenaquinol 8 + NADP+  (cytosol)
   Genes: WP_084360473.1

Genes: WP_084360625.1, WP_066271770.1, WP_066267633.1, WP_066267635.1, WP_066267637.1, WP_066267639.1, WP_066271980.1, WP_066271981.1, WP_066272011.1, WP_066272012.1, WP_066268355.1, WP_066268356.1, WP_066268359.1, WP_066272736.1, WP_084360846.1, WP_066272272.1, WP_066272273.1, WP_066272274.1, WP_066272275.1, WP_066269991.1, WP_066266270.1, WP_066270583.1, WP_084360662.1, WP_066270580.1, WP_084360502.1, WP_066272265.1, WP_066272267.1, WP_066272268.1, WP_066268170.1, WP_066270219.1, WP_066273675.1, WP_066273264.1, WP_066268128.1, WP_084360473.1, WP_066272683.1, WP_066272685.1, WP_066272689.1, WP_066270410.1, WP_066270412.1, WP_066270395.1, WP_066269515.1, WP_066269516.1, WP_066269517.1, WP_066269519.1, WP_066265956.1, WP_066268080.1, WP_066268868.1, WP_066271494.1, WP_066272786.1, WP_066266039.1, WP_066272627.1